Organism: Alysiella filiformis DSM 16848. Proteins placed by automatic annotation (unreviewed entries).

Sub-pathway: FAD from FMN
Step 1 of 1: FAD synthase (EC 2.7.7.2); riboflavin kinase (EC 2.7.1.26). Genes: SAMN02746062_01404 (A0A286ED80)
  FMN + ATP + H(+) = FAD + diphosphate [RHEA:17237]
  riboflavin + ATP = FMN + ADP + H(+) [RHEA:14357]

Pathway: FAD biosynthesis (cofactor biosynthesis) in Alysiella filiformis DSM 16848.
